Pathway: beta-Alanine metabolism - Lentibacter algarum
KEGG pathway lalg00410
Organism: Lentibacter algarum (Prokaryotes > Bacteria > Alphaproteobacteria > Lentibacter)
Genes are placed on KEGG's reference pathway by orthology. The organism may not use every step.
Class: Metabolism > Metabolism of other amino acids

## Reactions
- Propenoyl-CoA <=> 3-Hydroxypropionyl-CoA. 3-Hydroxypropionyl-CoA <=> Propenoyl-CoA + H2O (R03045, EC 4.2.1.17). Catalysed by 3-hydroxyacyl-CoA dehydrogenase / enoyl-CoA hydratase / 3-hydroxybutyryl-CoA epimerase: fadJ (LentiSH36_00204).
- 3-Oxopropanoate => Acetyl-CoA. 3-Oxopropanoate + CoA + NAD+ <=> Acetyl-CoA + CO2 + NADH + H+ (R00705, EC 1.2.1.18, 1.2.1.27). Catalysed by malonate-semialdehyde dehydrogenase (acetylating) / methylmalonate-semialdehyde dehydrogenase: mmsA (LentiSH36_01401).
- 3-Oxopropanoate => Acetyl-CoA. 3-Oxopropanoate + CoA + NADP+ <=> Acetyl-CoA + CO2 + NADPH + H+ (R00706, EC 1.2.1.18). Catalysed by malonate-semialdehyde dehydrogenase (acetylating) / methylmalonate-semialdehyde dehydrogenase: mmsA.
- 3-Ureidopropionate <=> beta-Alanine. 3-Ureidopropionate + H2O <=> beta-Alanine + CO2 + Ammonia (R00905, EC 3.5.1.6). Catalysed by beta-ureidopropionase / N-carbamoyl-L-amino-acid hydrolase: amaB_1 (LentiSH36_01308), amaB_2 (LentiSH36_02328).
- 3-Aminopropanal => beta-Alanine. 3-Aminopropanal + NAD+ + H2O <=> beta-Alanine + NADH + H+ (R00904, EC 1.2.1.3). Catalysed by aldehyde dehydrogenase (NAD+): LentiSH36_02416, LentiSH36_02664, LentiSH36_02809, LentiSH36_00071.
- 4-Aminobutyraldehyde => 4-Aminobutanoate. 4-Aminobutyraldehyde + NAD+ + H2O <=> 4-Aminobutanoate + NADH + H+ (R02549, EC 1.2.1.3). Catalysed by aldehyde dehydrogenase (NAD+): LentiSH36_02416, LentiSH36_02664, LentiSH36_02809, LentiSH36_00071.
